Glycolysis in Crypturellus soui

Class: Carbohydrate degradation. Proteins placed by automatic annotation (unreviewed entries).

Sub-pathway: D-glyceraldehyde 3-phosphate and glycerone phosphate from D-glucose
Step 1 of 4: hexokinase (EC 2.7.1.1); glucokinase (EC 2.7.1.2). Genes: Hk2 (CRYSOU_R01935, A0A7K4KI02), Hk3 (CRYSOU_R03665, A0A7K4KLI1), Hk1 (CRYSOU_R07932, A0A7K4KS10), Gck_1 (CRYSOU_R10132, A0A7K4KVW9)
  D-glucose + ATP = D-glucose 6-phosphate + ADP + H(+) [RHEA:17825]
  a D-hexose + ATP = a D-hexose 6-phosphate + ADP + H(+) [RHEA:22740]
  D-fructose + ATP = D-fructose 6-phosphate + ADP + H(+) [RHEA:16125]
Step 2 of 4: glucose-6-phosphate isomerase (EC 5.3.1.9). Genes: Gpi (CRYSOU_R07400, A0A7K4KX62)
  alpha-D-glucose 6-phosphate = beta-D-fructose 6-phosphate [RHEA:11816]
Step 3 of 4: 6-phosphofructokinase (EC 2.7.1.11). Genes: Pfkm (CRYSOU_R12290, A0A7K4K260), Pfkp (CRYSOU_R09886, A0A7K4K6I6), Pfkl_0 (CRYSOU_R04693, A0A7K4KHW0), Pfkl_1 (CRYSOU_R04695, A0A7K4KHW5)
  beta-D-fructose 6-phosphate + ATP = beta-D-fructose 1,6-bisphosphate + ADP + H(+) [RHEA:16109]
Step 4 of 4: fructose-bisphosphate aldolase (EC 4.1.2.13). Genes: Aldob (CRYSOU_R02083, A0A7K4K7E5), Aldoa (CRYSOU_R14536, A0A7K4KSD7)
  beta-D-fructose 1,6-bisphosphate = D-glyceraldehyde 3-phosphate + dihydroxyacetone phosphate [RHEA:14729]

Sub-pathway: D-glyceraldehyde 3-phosphate from glycerone phosphate
Step 1 of 1: triose-phosphate isomerase (EC 5.3.1.1); methylglyoxal synthase (EC 4.2.3.3). Genes: Tpi1 (CRYSOU_R00020, A0A7K4K7Z7)
  D-glyceraldehyde 3-phosphate = dihydroxyacetone phosphate [RHEA:18585]
  dihydroxyacetone phosphate = methylglyoxal + phosphate [RHEA:17937]

Sub-pathway: pyruvate from D-glyceraldehyde 3-phosphate
Step 1 of 5: glyceraldehyde-3-phosphate dehydrogenase (phosphorylating) (EC 1.2.1.12); glyceraldehyde-3-phosphate dehydrogenase (NAD(P)(+)) (phosphorylating) (EC 1.2.1.59). Genes: Gapdh (CRYSOU_R06126, A0A7K4KD53)
  D-glyceraldehyde 3-phosphate + phosphate + NAD(+) = (2R)-3-phospho-glyceroyl phosphate + NADH + H(+) [RHEA:10300]
  S-nitroso-L-cysteinyl-[GAPDH] + L-cysteinyl-[protein] = L-cysteinyl-[GAPDH] + S-nitroso-L-cysteinyl-[protein] [RHEA:66684]
Step 2 of 5: phosphoglycerate kinase (EC 2.7.2.3). Genes: Pgk_0 (CRYSOU_R08004, A0A7K4K139), Pgk_1 (CRYSOU_R15398, A0A7K4K5I1)
  (2R)-3-phosphoglycerate + ATP = (2R)-3-phospho-glyceroyl phosphate + ADP [RHEA:14801]
Step 4 of 5: phosphopyruvate hydratase (EC 4.2.1.11). Genes: Eno1 (CRYSOU_R09785, A0A7K4K1Q9)
  (2R)-2-phosphoglycerate = phosphoenolpyruvate + H2O [RHEA:10164]
Step 5 of 5: pyruvate kinase (EC 2.7.1.40). Genes: Pkm (CRYSOU_R04206, A0A7K4KLQ1)
  pyruvate + ATP = phosphoenolpyruvate + ADP + H(+) [RHEA:18157]

Not placed at a step:
Other members. Genes: Eno4 (CRYSOU_R00427, A0A7K4K3S9), Eno2 (CRYSOU_R00021, A0A7K4K7U1)
